Organism: Listeria monocytogenes 10403S
Source: 10403s_RastCyc 1.0.2.1
This pathway was predicted computationally in this organism.

Steps:
1. L-glutamate + oxaloacetate => L-aspartate + 2-oxoglutarate (EC 2.6.1.1)
   enzyme: Aspartate aminotransferase (EC 2.6.1.1), encoded by LMRG_01579, LMRG_01044
2. L-aspartate + ATP => L-aspartyl-4-phosphate + ADP (EC 2.7.2.4)
   enzyme: FIG000132: Aspartokinase (EC 2.7.2.4), encoded by LMRG_00681, LMRG_02719, LMRG_00888
3. H+ + NADPH + L-aspartyl-4-phosphate => NADP+ + phosphate + L-aspartate-semialdehyde (EC 1.2.1.11)
   enzyme: Aspartate-semialdehyde dehydrogenase (EC 1.2.1.11), encoded by LMRG_00889
4. L-aspartate-semialdehyde + NAD(P)H + H+ => L-homoserine + NAD(P)+ (EC 1.1.1.3)
   enzyme: Homoserine dehydrogenase (EC 1.1.1.3), encoded by LMRG_01700
5. L-homoserine + succinyl-CoA => O-succinyl-L-homoserine + coenzyme A (EC 2.3.1.46)
   no enzyme is linked to this step in the database
6. L-cysteine + O-succinyl-L-homoserine => H+ + succinate + L-cystathionine (EC 2.5.1.48)
   enzyme: FIG000417: O-acetylhomoserine sulfhydrylase (EC 2.5.1.49) / O-succinylhomoserine sulfhydrylase (EC 2.5.1.48), encoded by LMRG_00277
   enzyme: FIG000660: Cystathionine gamma-synthase (EC 2.5.1.48), encoded by LMRG_01287
7. L-cystathionine + H2O <=> H+ + ammonia + pyruvate + L-homocysteine (EC 4.4.1.8)
   enzyme: Cystathionine beta-lyase (EC 4.4.1.8), encoded by LMRG_01288
8. L-homocysteine + 5-methyl-tetrahydrofolate => L-methionine + tetrahydrofolate (EC 2.1.1.13)
   no enzyme is linked to this step in the database
9. 4 H+ + 5-methyltetrahydropteroyltri-L-glutamate + L-homocysteine => tetrahydropteroyl tri-L-glutamate + L-methionine (EC 2.1.1.14)
   enzyme: FIG000683: 5-methyltetrahydropteroyltriglutamate--homocysteine methyltransferase (EC 2.1.1.14), encoded by LMRG_01286
   follows step 7

Genes (11): LMRG_01579, LMRG_01044, LMRG_00681, LMRG_02719, LMRG_00888, LMRG_00889, LMRG_01700, LMRG_00277, LMRG_01287, LMRG_01288, LMRG_01286

This is the pathway superpathway of methionine biosynthesis (transsulfuration)

Identifier: PWY-5347
Pathway class: L-methionine De Novo Biosynthesis
Sub-pathways: methionine biosynthesis I; homoserine biosynthesis; aspartate biosynthesis
Evidence: computational
